KBase model GCF_001006045.1: Methane metabolism
Organism: Geoglobus ahangari
9 reactions and 12 genes.
The model file names no subsystems; reactions are grouped by the subsystem or pathway that their identifiers have in BiGG, VMH, KEGG or MetaCyc, so a group may be only a fragment of its pathway.

reaction | equation | compartment | EC | gene rule | PMID
D-Fructose-1,6-bisphosphate 1-phosphohydrolase | H2O + D-fructose-1,6-bisphosphate ⇌ Phosphate + D-fructose-6-phosphate | cytosol | 3.1.3.11 | fbp [GAH_RS01780] | -
D-arabino-hex-3-ulose-6-phosphate isomerase | D-arabino-6-Phospho-hex-3-ulose ⇌ D-fructose-6-phosphate | cytosol | 5.3.1.27 | hxlB [GAH_RS09200] | -
Coenzyme B:coenzyme M:methanophenazine oxidoreductase | H+ + CoM-S-S-CoB + Dihydromethanophenazine → CoM + HTP + Methanophenazine | cytosol | 1.8.98.1 | GAH_RS08440 or GAH_RS08435 or (hdrA2 [GAH_RS02665] and GAH_RS10050) | -
5-Methyl-5,6,7,8-tetrahydromethanopterin:2-mercaptoethanesulfonate 2-methyltransferas | CoM + 5-Methyl-H4MPT ⇌ H4MPT + Methyl CoM | cytosol | 2.1.1.86 | GAH_RS06155 | -
D-fructose-1,6-bisphosphate D-glyceraldehyde-3-phosphate-lyase (glycerone-phosphate-forming) | D-fructose-1,6-bisphosphate → Glycerone-phosphate + Glyceraldehyde3-phosphate | cytosol | 4.1.2.13 | - | -
5,10-Methylenetetrahydromethanopterin:coenzyme-F420 oxidoreductase | Reduced coenzyme F420 + 5,10-Methylenetetrahydromethanopterin ⇌ Coenzyme F420 + 5-Methyl-H4MPT | cytosol | 1.5.98.2, 1.5.99.11 | mer [GAH_RS05470] | -
5,10-Methylenetetrahydromethanopterin:coenzyme-F420 oxidoreductase | H+ + Coenzyme F420 + 5,10-Methylenetetrahydromethanopterin ⇌ Reduced coenzyme F420 + 5,10-Methenyltetrahydromethanopterin | cytosol | 1.12.98.2, 1.5.98.1, 1.5.99.9 | GAH_RS08365 | -
5,10-Methenyltetrahydromethanopterin 10-hydrolase (decyclizing) | H2O + 5,10-Methenyltetrahydromethanopterin ⇌ H+ + 5-Formyl-H4MPT | cytosol | 3.5.4.27 | mch [GAH_RS05715] | -
Formylmethanofuran:5,6,7,8-tetrahydromethanopterin 5-formyltransferase | Methanofuran + 5-Formyl-H4MPT → H+ + Formylmethanofuran + H4MPT | cytosol | 2.3.1.101 | fhcD [GAH_RS03135] and GAH_RS06415 | -